# Nitrogen metabolism - Candidatus Nitrososphaera gargensis
KEGG pathway nga00910
Organism: Candidatus Nitrososphaera gargensis (Prokaryotes > Archaea > Nitrososphaerota > Nitrososphaera)
Genes are placed on KEGG's reference pathway by orthology. The organism may not use every step.
Class: Metabolism > Energy metabolism

Reactions
Ammonia => Hydroxylamine. Ammonia + Oxygen + Ubiquinol <=> Hydroxylamine + H2O + Ubiquinone (R00148, EC 1.14.99.39). Catalysed by methane/ammonia monooxygenase subunit B: amoB (Ngar_c25230); methane/ammonia monooxygenase subunit C: amoC1 (Ngar_c25120).
Nitrite => Nitric oxide. Nitric oxide + H2O + Ferricytochrome c <=> Nitrite + Ferrocytochrome c + H+ (R00783, EC 1.7.2.1). Catalysed by nitrite reductase (NO-forming): nirK (Ngar_c04260), aniA2 (Ngar_c20470), nirK1 (Ngar_c23400), Ngar_c28950.
Nitrite => Nitric oxide. Nitric oxide + H2O + Oxidized azurin <=> Nitrite + Reduced azurin + H+ (R00785, EC 1.7.2.1). Catalysed by nitrite reductase (NO-forming): nirK, aniA2, nirK1, Ngar_c28950.

Other genes on the map
amoA (Ngar_c25350): ammonia monooxygenase subunit [K10944; EC 1.14.18.3]
